Type II secretion/Type IV pili in Delftia acidovorans SPH-1

Genome GCF_000018665.1 (Betaproteobacteria); 22 of 27 orthologous groups present.

- FimT, Type IV pilus assembly protein FimT or FimU (COG4970): DACI_RS06585 (WP_012203232.1, 148 aa), DACI_RS14460 (WP_043781491.1, 170 aa), DACI_RS26215 (WP_012206986.1, 187 aa), DACI_RS26245 (WP_012206992.1, 188 aa)
- GspD, Type II/type III secretion systems/type IV pilus secretin GspD/PulD/PilQ/YscC/InvG/EscC/HrcC,GspD/ SctC family (COG1450): DACI_RS06620 (WP_012203239.1, 819 aa), DACI_RS28800 (WP_012207494.1, 787 aa)
- GspE, Type II secretion system/type IV pilus assembly ATPase GspE/PulE/PilB (COG2804): DACI_RS06570 (WP_043780792.1, 568 aa), DACI_RS27285 (WP_012207193.1, 600 aa), DACI_RS27770 (WP_012207286.1, 580 aa), DACI_RS28805 (WP_012207495.1, 453 aa)
- GspF, Type II secretion system/type IV pilus membrane platform protein GspF/PulF/PilC (COG1459): DACI_RS06575 (WP_012203230.1, 405 aa), DACI_RS27775 (WP_012207287.1, 405 aa), DACI_RS28830 (WP_012207500.1, 408 aa)
- GspL, Type II secretion system/type IV pilus alignment protein GspL/PulL/PilM (COG4972): DACI_RS28230 (WP_012207379.1, 359 aa)
- GspM, Type II secretion system/type IV pilus alignment protein GspM/PulM/PilN (COG3166): DACI_RS06605 (WP_012203236.1, 351 aa), DACI_RS28225 (WP_012207378.1, 203 aa)
- GspN, Type II secretion system protein GspN/PulN (COG6001): DACI_RS28795 (WP_012207493.1, 267 aa)
- GspO, Type II secretion system/type IV prepilin peptidase GspO/PulO/PilD (COG1989): DACI_RS27780 (WP_012207288.1, 294 aa)
- GspO, Type II secretion system/type IV prepilin peptidase GspO/PulO/PilD (COG2165): DACI_RS06580 (WP_012203231.1, 146 aa), DACI_RS06590 (WP_012203233.1, 134 aa), DACI_RS28760 (WP_170961998.1, 150 aa), DACI_RS28765 (WP_043782901.1, 151 aa), DACI_RS28770 (WP_043782903.1, 132 aa)
- ComE, Type II secretion system/DNA uptake membrane channel ComE/HofQ (COG4796): DACI_RS28210 (WP_012207375.1, 716 aa)
- PulJ, Type II secretion system protein PulJ/XcpW (COG4795): DACI_RS28775 (WP_043782905.1, 235 aa)
- PilO, Type II secretion system/type IV pilus alignment protein PilO (COG3167): DACI_RS28220 (WP_012207377.1, 225 aa)
- FimV, Type IV pilus assembly protein FimV (COG3170): DACI_RS26480 (WP_012207039.1, 964 aa)
- PilA, Type IV pilus major pilin PilA (COG4969): DACI_RS04405 (WP_269154266.1, 173 aa)
- PilE, Type IV pilus minor pilin/pseudopilin PilE (COG4968): DACI_RS14485 (WP_174538912.1, 137 aa), DACI_RS26240 (WP_080518225.1, 139 aa), DACI_RS26270 (WP_080518249.1, 137 aa)
- PilF, Type IV pilus assembly pilotin PilF, contains TPR repeats (COG3063): DACI_RS03105 (WP_043780481.1, 934 aa), DACI_RS25385 (WP_318773078.1, 298 aa), DACI_RS27215 (WP_012207179.1, 438 aa)
- PilJ, PilJ domain of type IV pilus chemoreceptor PilJ (COG6004): DACI_RS07905 (WP_012203504.1, 749 aa)
- PilT, Type IV pilus retraction ATPase PilT/PilU (COG2805): DACI_RS05420 (WP_012202999.1, 347 aa)
- PilV, Type IV pilus minor pilin/pseudopilin PilV (COG4967): DACI_RS14465 (WP_225971087.1, 173 aa), DACI_RS26220 (WP_012206987.1, 206 aa), DACI_RS26250 (WP_043782677.1, 229 aa)
- PilW, Type IV pilus minor pilin/pseudopilin PilW (COG4966): DACI_RS14470 (WP_225971088.1, 286 aa), DACI_RS26255 (WP_050771897.1, 304 aa)
- PilX, Type IV pilus assembly protein PilX (COG4726): DACI_RS14475 (WP_043781498.1, 197 aa), DACI_RS26230 (WP_012206989.1, 254 aa), DACI_RS26260 (WP_012206995.1, 244 aa)
- PilY1, Type IV pilus tip-associated adhesin PilY1 (COG3419): DACI_RS14480 (WP_225971089.1, 1484 aa), DACI_RS26235 (WP_225971003.1, 716 aa), DACI_RS26265 (WP_012206996.1, 1182 aa)
Not found in this genome: EpsS (COG6003), GspC (COG3031), GspS (COG6002), PilX2 (COG6006), PilY2 (COG6005)
